# Thiamine metabolism - Methylomarinovum caldicuralii
KEGG pathway mcau00730
Organism: Methylomarinovum caldicuralii (Prokaryotes > Bacteria > other Gammaproteobacteria > Methylomarinovum)
Projected from a reference pathway through KEGG orthologs, so not all of it need apply to this organism.
Class: Metabolism > Metabolism of cofactors and vitamins

## Thiamine biosynthesis, prokaryotes, AIR (+ DXP/glycine) => TMP/TPP (module M00895, partly present)
1. Sulfur-carrier protein => Adenylyl-[sulfur-carrier protein]. Reaction R07459. No gene is listed for this step.
2. Adenylyl-[sulfur-carrier protein] => Thiocarboxy-[sulfur-carrier protein]. Reaction R07461. No gene is listed for this step.
3. New starting compound: Glycine => Iminoglycine. Glycine + Oxygen <=> Iminoglycine + Hydrogen peroxide (R07463, EC 1.4.3.19). Catalysed by glycine oxidase: MIT9_P1471.
4. 1-Deoxy-D-xylulose 5-phosphate + Iminoglycine + Thiocarboxy-[sulfur-carrier protein] => 2-[(2R,5Z)-2-Carboxy-4-methylthiazol-5(2H)-ylidene]ethyl phosphate. 1-Deoxy-D-xylulose 5-phosphate + Iminoglycine + Thiocarboxy-[sulfur-carrier protein] <=> 2-[(2R,5Z)-2-Carboxy-4-methylthiazol-5(2H)-ylidene]ethyl phosphate + Sulfur-carrier protein + 2 H2O (R10247, EC 2.8.1.10). Catalysed by thiazole synthase: MIT9_P1629.
5. 2-[(2R,5Z)-2-Carboxy-4-methylthiazol-5(2H)-ylidene]ethyl phosphate => 2-(2-Carboxy-4-methylthiazol-5-yl)ethyl phosphate. Reaction R09977. No gene is listed for this step.
6. New starting compound: Aminoimidazole ribotide => 4-Amino-2-methyl-5-(phosphooxymethyl)pyrimidine. Aminoimidazole ribotide + S-Adenosyl-L-methionine <=> 4-Amino-2-methyl-5-(phosphooxymethyl)pyrimidine + 5'-Deoxyadenosine + L-Methionine + Formate + CO (R03472, EC 4.1.99.17). Catalysed by phosphomethylpyrimidine synthase: MIT9_P0022.
7. 4-Amino-2-methyl-5-(phosphooxymethyl)pyrimidine => 4-Amino-5-hydroxymethyl-2-methylpyrimidine diphosphate. ATP + 4-Amino-2-methyl-5-(phosphooxymethyl)pyrimidine <=> ADP + 4-Amino-5-hydroxymethyl-2-methylpyrimidine diphosphate (R04509, EC 2.7.4.7). Catalysed by hydroxymethylpyrimidine/phosphomethylpyrimidine kinase: MIT9_P2293.
8. 4-Amino-5-hydroxymethyl-2-methylpyrimidine diphosphate + 2-(2-Carboxy-4-methylthiazol-5-yl)ethyl phosphate => Thiamin monophosphate. 4-Amino-5-hydroxymethyl-2-methylpyrimidine diphosphate + 2-(2-Carboxy-4-methylthiazol-5-yl)ethyl phosphate <=> Thiamin monophosphate + Diphosphate + CO2 (R10712, EC 2.5.1.3). Catalysed by thiamine-phosphate pyrophosphorylase: MIT9_P2294.
9. Thiamin monophosphate => Thiamin diphosphate. ATP + Thiamin monophosphate <=> ADP + Thiamin diphosphate (R00617, EC 2.7.4.16). Catalysed by thiamine-monophosphate kinase: MIT9_P1395.

## Thiamine salvage pathway, HMP/HET => TMP (module M00899, partly present)
1. 5-(2-Hydroxyethyl)-4-methylthiazole => 4-Methyl-5-(2-phosphooxyethyl)thiazole. Reaction R04448. No gene is listed for this step.
2. New starting compound: 4-Amino-5-hydroxymethyl-2-methylpyrimidine => 4-Amino-2-methyl-5-(phosphooxymethyl)pyrimidine. ATP + 4-Amino-5-hydroxymethyl-2-methylpyrimidine <=> ADP + 4-Amino-2-methyl-5-(phosphooxymethyl)pyrimidine (R03471, EC 2.7.1.49). Catalysed by hydroxymethylpyrimidine/phosphomethylpyrimidine kinase: MIT9_P2293.
3. 4-Amino-2-methyl-5-(phosphooxymethyl)pyrimidine => 4-Amino-5-hydroxymethyl-2-methylpyrimidine diphosphate. Reaction R04509 (MIT9_P2293), as in step 7 of module M00895.
4. 4-Amino-5-hydroxymethyl-2-methylpyrimidine diphosphate + 4-Methyl-5-(2-phosphooxyethyl)thiazole => Thiamin monophosphate. 4-Amino-5-hydroxymethyl-2-methylpyrimidine diphosphate + 4-Methyl-5-(2-phosphooxyethyl)thiazole <=> Diphosphate + Thiamin monophosphate (R03223, EC 2.5.1.3). Catalysed by thiamine-phosphate pyrophosphorylase: MIT9_P2294.

## Further reactions
Thiamin monophosphate => Thiamine. Thiamin monophosphate + H2O <=> Thiamine + Orthophosphate (R02135, EC 3.1.3.1, 3.1.3.100). Catalysed by alkaline phosphatase: MIT9_P0197; ribosome biogenesis GTPase / thiamine phosphate phosphatase: MIT9_P1137.
Thiamin diphosphate => Thiamin monophosphate. Thiamin diphosphate + H2O <=> Thiamin monophosphate + Orthophosphate (R00615, EC 3.6.1.-). Catalysed by ribosome biogenesis GTPase / thiamine phosphate phosphatase: MIT9_P1137.
Thiamin diphosphate => Thiamin triphosphate. Thiamin diphosphate + ADP <=> Thiamin triphosphate + AMP (R11319, EC 2.7.4.3). Catalysed by adenylate kinase: MIT9_P1152.
D-Glyceraldehyde 3-phosphate + Pyruvate => 1-Deoxy-D-xylulose 5-phosphate. Pyruvate + D-Glyceraldehyde 3-phosphate <=> 1-Deoxy-D-xylulose 5-phosphate + CO2 (R05636, EC 2.2.1.7). Catalysed by 1-deoxy-D-xylulose-5-phosphate synthase: MIT9_P1125.
[Enzyme]-cysteine + L-Cysteine => [Enzyme]-S-sulfanylcysteine. [Enzyme]-cysteine + L-Cysteine <=> [Enzyme]-S-sulfanylcysteine + L-Alanine (R07460, EC 2.8.1.7). Catalysed by cysteine desulfurase: MIT9_P1434.
